Ascorbate and aldarate metabolism in Blautia massiliensis (metagenomic species pangenome msp_0141)
Subsystem of Gut microbiome atlas model msp_0141, a genome-scale metabolic model of Blautia massiliensis (metagenomic species pangenome msp_0141). It holds 3 reactions.
The model file names no subsystems; reactions are grouped by the subsystem or pathway that their identifiers have in BiGG, VMH, KEGG or MetaCyc, so a group may be only a fragment of its pathway.

1. D-Glucuronolactone:NAD+ oxidoreductase, EC 1.2.1.3
   2 H2O + NAD + Glucurone => NADH + 3 H+ + D-Glucarate  (cytosol)

2. rxn07489, EC 3.1.3.-
   H2O + L-Galactose 1-phosphate => Phosphate + H+ + L-Galactose  (cytosol)

3. rxn07490, EC 1.1.1.122
   NAD + L-Galactose <=> NADH + H+ + L-Galactono-1,4-lactone  (cytosol)